Organism: Elaeis guineensis
Source: MapMan bin assignment (PLAZA 5.0)

H/ACA small nucleolar ribonucleoprotein (snoRNP) complex (7):
p5.00_sc00056_p0026, p5.00_sc00088_p0020, p5.00_sc00369_p0003, p5.00_sc00009_p0194, p5.00_sc02102_p0001, p5.00_sc00154_p0055, p5.00_sc00088_p0021

MapMan bin: Protein biosynthesis > ribosome biogenesis > rRNA biosynthesis > post-transcriptional rRNA modification > pseudouridylation
Identifier: 17.1.1.2.2
Parent bin: Protein biosynthesis > ribosome biogenesis > rRNA biosynthesis > post-transcriptional rRNA modification
Child terms with annotated genes: Protein biosynthesis > ribosome biogenesis > rRNA biosynthesis > post-transcriptional rRNA modification > pseudouridylation > H/ACA small nucleolar ribonucleoprotein (snoRNP) rRNA pseudouridylation complex (7)
